Organism: Oryza sativa Japonica Group
Source: MapMan bin assignment (MapMan store resource 541)

Genes assigned to this bin (1):
- LOC4334699 (acyl-CoA-binding domain-containing protein 6-like)

MapMan bin: Lipid metabolism > lipid trafficking > acyl-CoA-binding protein activities > acyl-CoA-binding protein (ACBP4/5)
Identifier: 5.7.1.2
Parent bin: Lipid metabolism > lipid trafficking > acyl-CoA-binding protein activities
